A KEGG organism pathway
Organism: Streptomyces tabacisoli (Prokaryotes > Bacteria > Actinomycetota > Streptomyces)
Projected from a reference pathway through KEGG orthologs, so not all of it need apply to this organism.
Only part of this genome's gene assignments is listed here.

Reaction sequence 1 (genes listed for only part of it)
1) Pimeloyl-[acyl-carrier protein] => 8-Amino-7-oxononanoate. Reaction R10124.
2) New starting compound: Pimeloyl-CoA => 8-Amino-7-oxononanoate. Reaction R03210.
3) 8-Amino-7-oxononanoate => 7,8-Diaminononanoate. S-Adenosyl-L-methionine + 8-Amino-7-oxononanoate <=> S-Adenosyl-4-methylthio-2-oxobutanoate + 7,8-Diaminononanoate (R03231, EC 2.6.1.62). Catalysed by adenosylmethionine---8-amino-7-oxononanoate aminotransferase: ABII15_05235.
4) 7,8-Diaminononanoate => Dethiobiotin. ATP + 7,8-Diaminononanoate + CO2 <=> ADP + Orthophosphate + Dethiobiotin (R03182, EC 6.3.3.3). Catalysed by dethiobiotin synthetase: bioD (ABII15_05240).
5) Dethiobiotin => Biotin. Dethiobiotin + Sulfur donor + 2 S-Adenosyl-L-methionine + 2 e- + 2 H+ <=> Biotin + 2 L-Methionine + 2 5'-Deoxyadenosine (R01078, EC 2.8.1.6). Catalysed by biotin synthase: bioB (ABII15_05230).

Further reactions
3-Ketoglutaryl-[acp] methyl ester => 3-Hydroxyglutaryl-[acp] methyl ester. 3-Ketoglutaryl-[acp] methyl ester + NADPH + H+ <=> 3-Hydroxyglutaryl-[acp] methyl ester + NADP+ (R10116, EC 1.1.1.100). Catalysed by 3-oxoacyl-[acyl-carrier protein] reductase: ABII15_02510, fabG (ABII15_05890), ABII15_22255, ABII15_31090.
3-Ketopimeloyl-[acp] methyl ester => 3-Hydroxypimeloyl-[acp] methyl ester. 3-Ketopimeloyl-[acp] methyl ester + NADPH + H+ <=> 3-Hydroxypimeloyl-[acp] methyl ester + NADP+ (R10120, EC 1.1.1.100). Catalysed by 3-oxoacyl-[acyl-carrier protein] reductase: ABII15_02510, fabG, ABII15_22255, ABII15_31090.
8-Amino-7-(carboxyamino)nonanoate => Dethiobiotin. 8-Amino-7-(carboxyamino)nonanoate + ATP <=> Dethiobiotin + ADP + Orthophosphate (R12934, EC 6.3.3.3). Catalysed by dethiobiotin synthetase: bioD.

The pathway described above: Biotin metabolism - Streptomyces tabacisoli
KEGG pathway stac00780
Class: Metabolism > Metabolism of cofactors and vitamins

Biotin (vitamin H or vitamin B7) is the essential cofactor of biotin-dependent carboxylases, such as pyruvate carboxylase and acetyl-CoA carboxylase. Mammals cannot synthesize biotin, while in bacteria, fungi, and plants it is synthesized from pimelate thioester through different pathways. In E. coli and many organisms, pimelate thioester is derived from malonyl-ACP. The pathway starts with the methylation to malonyl-ACP methyl ester, followed by the fatty acid chain elongation cycle to form pimeloyl-ACP methyl ester, which is then demethylated to form pimeloyl-ACP. Pimeloyl-ACP is converted to biotin through the final four steps in the biotin bicyclic ring assembly, which are conserved among biotin-producing organisms. In B. subtilis, biotin is derived from pimeloyl-ACP formed by oxidative cleavage of long-chain acyl-ACPs. Some bacteria synthesize biotin from pimeloyl-CoA derived from pimelate. Biotin is covalently attached to biotin-dependent carboxylase by biotin protein ligase, also known as holocarboxylase synthase in mammals, to form an active holocarboxylase. After degradation of the biotinylated carboxylase into biocytin, it is further degraded by biotinidase to release free biotin, which is recycled in holocarboxylase synthesis. Biotin is catabolized by beta-oxidation of the valeric acid side chain or oxidation of sulfur in the heterocyclic ring.

Modules complete in this genome
Biotin biosynthesis, pimeloyl-ACP/CoA => biotin (M00123)
